Organism: Asparagus officinalis
Source: MapMan bin assignment (PLAZA 5.0)

Oxidase (1):
evm.TU.AsparagusV1_04.1450.V1.1

MapMan bin: Nutrient uptake > sulfur assimilation > sulfite detoxification
Identifier: 25.2.2
Parent bin: Nutrient uptake > sulfur assimilation
Child terms with annotated genes: Nutrient uptake > sulfur assimilation > sulfite detoxification > sulfite oxidase (1)
